Disease: Systemic Lupus Erythematosus 17
Species: Mus musculus
Database: Rat Genome Database disease ontology annotations
Description: An X-linked dominant autoimmune disorder characterized by onset of systemic autoinflammatory symptoms in the first decades of life. Caused by heterozygous mutation in the TLR7 gene on chromosome Xp22.
Identifier: DOID:9001314
Synonyms: SLEB17
Parent terms: is a systemic lupus erythematosus
Evidence codes: ISO sequence orthology

Genes annotated directly (1):
- Tlr7 (toll-like receptor 7): ISO from OMIM; ISO from ClinVar PMID:25741868
